Tetrahydrofolate interconversion in Vibrio casei

Class: One-carbon metabolism. Proteins placed by automatic annotation (unreviewed entries).

Member: glycine hydroxymethyltransferase (EC 2.1.2.1). Genes: glyA (CIK83_09185, A0A368LPG5)
  (6R)-5,10-methylene-5,6,7,8-tetrahydrofolate + glycine + H2O = (6S)-5,6,7,8-tetrahydrofolate + L-serine [RHEA:15481]
Member: methylenetetrahydrofolate reductase (NADH) (EC 1.5.1.54); methylenetetrahydrofolate reductase [NAD(P)H] (EC 1.5.1.20). Genes: CIK83_01200 (A0A368LKL8)
  (6S)-5-methyl-5,6,7,8-tetrahydrofolate + NAD(+) = (6R)-5,10-methylene-5,6,7,8-tetrahydrofolate + NADH + H(+) [RHEA:19821]
Member: methenyltetrahydrofolate cyclohydrolase (EC 3.5.4.9); methylenetetrahydrofolate dehydrogenase (NADP(+)) (EC 1.5.1.5). Genes: folD (CIK83_04335, A0A368LLW9)
  (6R)-5,10-methenyltetrahydrofolate + H2O = (6R)-10-formyltetrahydrofolate + H(+) [RHEA:23700]
  (6R)-5,10-methylene-5,6,7,8-tetrahydrofolate + NADP(+) = (6R)-5,10-methenyltetrahydrofolate + NADPH [RHEA:22812]
